Organism: Methylomagnum ishizawai. Proteins placed by automatic annotation (unreviewed entries).

Member: pyrroloquinoline-quinone synthase (EC 1.3.3.11). Genes: pqqC (SAMN02949497_3073, A0A1Y6CYF8)
  6-(2-amino-2-carboxyethyl)-7,8-dioxo-1,2,3,4,7,8-hexahydroquinoline-2,4-dicarboxylate + 3 O2 = pyrroloquinoline quinone + 2 H2O2 + 2 H2O + H(+) [RHEA:10692]
Member: PqqA peptide cyclase (EC 1.21.98.4). Genes: pqqE (SAMN02949497_3075, A0A1Y6CZD1)
  [PQQ precursor protein] + S-adenosyl-L-methionine = E-Y cross-linked-[PQQ precursor protein] + 5'-deoxyadenosine + L-methionine + H(+) [RHEA:56836]
Other members. Genes: pqqB (SAMN02949497_3072, A0A1Y6CYF1), pqqA (SAMN02949497_3071, A0A1Y6CZ94), pqqD (SAMN02949497_3074, A0A1Y6CZS3), pqqA (SAMN02949497_4039, A0A1Y6D760)

Pathway: pyrroloquinoline quinone biosynthesis (cofactor biosynthesis) in Methylomagnum ishizawai.
